Psbpc2
Organism: Rattus norvegicus (translated from human by orthology)
Evidence: text mining, prediction, high-throughput screens or automatic expansion of pathway diagrams; not curated as such by hand
Identifier: P02781
Protein name: Prostatic steroid-binding protein C2

Text-mined or predicted regulation:
Transcription factors without a cited paper, each regulates transcription of Psbpc2: A0A0G2JSI8, Ppara, Ppard [RegNetwork, TRED, DoRothEA confidence D]; A0A8I5ZMQ8, Foxa1, Hnf4a, Mitf, Tfap2c [PAZAR, DoRothEA confidence D]; Esr1 [ENCODE-proximal]; Esr2, Hoxb7 [ReMap, DoRothEA confidence D]